A KEGG organism pathway
Organism: Myroides albus (Prokaryotes > Bacteria > Bacteroidota > Myroides)
The steps and any description are KEGG's general ones. This genome's genes are matched to them by orthology.

Genes:
eno (NWE55_04650): phosphopyruvate hydratase [K01689; EC 4.2.1.11]
NWE55_05685: polyribonucleotide nucleotidyltransferase [K00962; EC 2.7.7.8]
NWE55_00960: DEAD/DEAH box helicase [K11927; EC 5.6.2.7]
NWE55_03035: DEAD/DEAH box helicase [K11927; EC 5.6.2.7]
NWE55_10645: DEAD/DEAH box helicase [K11927; EC 5.6.2.7]
rnr (NWE55_07260): ribonuclease R [K12573; EC 3.1.13.1]
NWE55_00180: DEAD/DEAH box helicase [K05592; EC 5.6.2.7]
recQ (NWE55_03525): DNA helicase RecQ [K03654; EC 5.6.2.4]
NWE55_11280: RecQ family ATP-dependent DNA helicase [K03654; EC 5.6.2.4]
rho (NWE55_10835): transcription termination factor Rho [K03628]
rny (NWE55_11325): ribonuclease Y [K18682; EC 3.1.-.-]
pfkA (NWE55_14080): 6-phosphofructokinase [K00850; EC 2.7.1.11]
dnaK (NWE55_02560): molecular chaperone DnaK [K04043]
groL (NWE55_05625): chaperonin GroEL [K04077; EC 5.6.1.7]
ppk1 (NWE55_16115): polyphosphate kinase 1 [K00937; EC 2.7.4.1]

The pathway described above: RNA degradation - Myroides albus
KEGG pathway mals03018
Class: Genetic Information Processing > Folding, sorting and degradation

The correct processing, quality control and turnover of cellular RNA molecules are critical to many aspects in the expression of genetic information. In eukaryotes, two major pathways of mRNA decay exist and both pathways are initiated by poly(A) shortening of the mRNA. In the 5' to 3' pathway, this is followed by decapping which then permits the 5' to 3' exonucleolytic degradation of transcripts. In the 3' to 5' pathway, the exosome, a large multisubunit complex, plays a key role. The exosome exists in archaeal cells, too. In bacteria, endoribonuclease E, a key enzyme involved in RNA decay and processing, organizes a protein complex called degradosome. RNase E or R interacts with the phosphate-dependent exoribonuclease polynucleotide phosphorylase, DEAD-box helicases, and additional factors in the RNA-degrading complex.
